UDP-alpha-D-xylose biosynthesis in Coraliomargarita sinensis

Class: Nucleotide-sugar biosynthesis. Proteins placed by automatic annotation (unreviewed entries).

Other members. Genes: DDZ13_03295 (A0A317ZHA9)
